evm.TU.supercontig_131.71 targets
Carica papaya, PlantRegMap

Method: promoter motif matches that lie in conserved elements or pass the FunTFBS conservation filter

Targets with a functional binding site (FunTFBS) (8):
evm.TU.supercontig_11.23 evm.TU.supercontig_119.34 evm.TU.supercontig_119.52 evm.TU.supercontig_1332.1 evm.TU.supercontig_2207.1 evm.TU.supercontig_222.22 evm.TU.supercontig_32.130 evm.TU.supercontig_71.17

Targets with a motif in a conserved element (103):
evm.TU.supercontig_0.46 evm.TU.supercontig_1.109 evm.TU.supercontig_1.222 evm.TU.supercontig_103.26 evm.TU.supercontig_1082.3 evm.TU.supercontig_11.171 evm.TU.supercontig_110.5 evm.TU.supercontig_110.6 evm.TU.supercontig_111.44 evm.TU.supercontig_112.47 evm.TU.supercontig_112.90 evm.TU.supercontig_1142.1 evm.TU.supercontig_117.42 evm.TU.supercontig_12.148 evm.TU.supercontig_12.252 evm.TU.supercontig_1258.1 evm.TU.supercontig_130.53 evm.TU.supercontig_131.22 evm.TU.supercontig_136.60 evm.TU.supercontig_14.217 evm.TU.supercontig_140.30 evm.TU.supercontig_148.3 evm.TU.supercontig_15.31 evm.TU.supercontig_153.8 evm.TU.supercontig_157.46
evm.TU.supercontig_157.7 evm.TU.supercontig_169.14 evm.TU.supercontig_171.34 evm.TU.supercontig_18.195 evm.TU.supercontig_18.45 evm.TU.supercontig_180.5 evm.TU.supercontig_19.249 evm.TU.supercontig_19.26 evm.TU.supercontig_19.4 evm.TU.supercontig_19.56 evm.TU.supercontig_190.15 evm.TU.supercontig_195.6 evm.TU.supercontig_2.314 evm.TU.supercontig_2.380 evm.TU.supercontig_20.1 evm.TU.supercontig_21.170 evm.TU.supercontig_215.12 evm.TU.supercontig_23.64 evm.TU.supercontig_233.23 evm.TU.supercontig_25.160 evm.TU.supercontig_25.57 evm.TU.supercontig_26.137 evm.TU.supercontig_264.17 evm.TU.supercontig_27.166 evm.TU.supercontig_27.36
evm.TU.supercontig_279.4 evm.TU.supercontig_28.58 evm.TU.supercontig_29.134 evm.TU.supercontig_29.138 evm.TU.supercontig_29.30 evm.TU.supercontig_29.91 evm.TU.supercontig_292.1 evm.TU.supercontig_3.311 evm.TU.supercontig_3.503 evm.TU.supercontig_30.61 evm.TU.supercontig_318.7 evm.TU.supercontig_32.87 evm.TU.supercontig_327.9 evm.TU.supercontig_33.122 evm.TU.supercontig_33.82 evm.TU.supercontig_34.170 evm.TU.supercontig_36.91 evm.TU.supercontig_386.5 evm.TU.supercontig_397.3 evm.TU.supercontig_4.106 evm.TU.supercontig_4.143 evm.TU.supercontig_4.200 evm.TU.supercontig_44.9 evm.TU.supercontig_448.1 evm.TU.supercontig_490.2
evm.TU.supercontig_5.190 evm.TU.supercontig_52.101 evm.TU.supercontig_56.86 evm.TU.supercontig_57.15 evm.TU.supercontig_6.101 evm.TU.supercontig_6.98 evm.TU.supercontig_62.28 evm.TU.supercontig_65.19 evm.TU.supercontig_677.4 evm.TU.supercontig_7.69 evm.TU.supercontig_70.1 evm.TU.supercontig_70.31 evm.TU.supercontig_70.6 evm.TU.supercontig_768.1 evm.TU.supercontig_8.210 evm.TU.supercontig_8.66 evm.TU.supercontig_8.88 evm.TU.supercontig_80.113 evm.TU.supercontig_80.31 evm.TU.supercontig_841.1 evm.TU.supercontig_845.5 evm.TU.supercontig_89.21 evm.TU.supercontig_9.205 evm.TU.supercontig_9.47 evm.TU.supercontig_96.60
evm.TU.supercontig_96.63 evm.TU.supercontig_98.15 gevm.TU.contig_30480.1
